A KEGG organism pathway
Organism: Levilactobacillus koreensis (Prokaryotes > Bacteria > Bacilli > Levilactobacillus)
Genes are placed on KEGG's reference pathway by orthology. The organism may not use every step.

## Reactions
Pyruvate => (S)-2-Acetolactate. (S)-2-Acetolactate + CO2 <=> 2 Pyruvate (R00226, EC 2.2.1.6). Catalysed by acetolactate synthase I/II/III large subunit: ABN16_02375.
2-Oxobutanoate => (S)-2-Aceto-2-hydroxybutanoate. Pyruvate + 2-Oxobutanoate <=> (S)-2-Aceto-2-hydroxybutanoate + CO2 (R08648, EC 2.2.1.6). Catalysed by acetolactate synthase I/II/III large subunit: ABN16_02375.

Name of this pathway: Valine, leucine and isoleucine biosynthesis - Levilactobacillus koreensis
KEGG pathway lko00290
Class: Metabolism > Amino acid metabolism
